Organism: Mus musculus (translated from human by orthology)

Regulation collected from pathway and interaction resources:
Tacstd2 (Tumor-associated calcium signal transducer 2) activates [this gene product] [HINT, Lit-BM-17, SIGNOR; PMID 20651236, 33961781, 31177095]
Cd44 acts on [this gene product] [Cellinker; PMID 17579117, 23230278]
Wnk4 (Serine/threonine-protein kinase WNK4) acts on [this gene product] [PhosphoSite, REACH, Sparser, iPTMnet; PMID 17651736, 23433123]
Cldn19 (Claudin-19) acts on [this gene product] [CellCall, Cellinker, Wang; PMID 28605828]
Epcam (Epithelial cell adhesion molecule) acts on [this gene product] [Cellinker, HPRD; PMID 16054130]
Sox9 (Transcription factor SOX-9) acts on [this gene product] [SPIKE; PMID 18519685]
Tjp3 acts on [this gene product] [Cellinker, Wang; PMID 10601346]
Twist1 (Twist-related protein 1) acts on [this gene product] [SPIKE; PMID 16322226]
Signalling regulators without a cited paper, each activates [this gene product]: Fbxo8 [Wang]
Signalling regulators without a cited paper, each acts on [this gene product]: Prkca [PhosphoSite, iPTMnet]
Ctbp1 represses transcription of [this gene product] [SIGNOR, TRRUST; PMID 19277896]
Elf3 (ETS-related transcription factor Elf-3) induces transcription of [this gene product] [ARACNe-GTEx, ExTRI, GEREDB, TRRUST, DoRothEA confidence D; PMID 17060315]
Hdac1 (Histone deacetylase 1) inhibits (majority of sources) or activates [this gene product] [SIGNOR, TRRUST; PMID 19277896]
Runx3 induces transcription of [this gene product] [TRRUST, DoRothEA confidence D; PMID 19706291]
Snai1 (Zinc finger protein SNAI1) represses transcription of [this gene product] [ExTRI, SIGNOR; PMID 19277896]
Sox9 (Transcription factor SOX-9) represses transcription of [this gene product] [ARACNe-GTEx, ExTRI, NTNU.Curated, TFe, DoRothEA confidence A; PMID 18519685]
Tcf7l2 represses transcription of [this gene product] [NTNU.Curated; PMID 18519685]
Tfap4 induces transcription of [this gene product] [NTNU.Curated; PMID 23752226]
Transcription factors without a cited paper, each regulates transcription of [this gene product]: Twist1 [TFe, DoRothEA confidence A]
Phosphorylation at Ser204 by Prkca [PhosphoSite]
Phosphorylation at Ser206 by Wnk4 [PhosphoSite, REACH, Sparser; PMID 23433123]
Binding partners, no direction known: Rhox6 [HPRD, SPIKE; PMID 16189514]; Rhox9 [HPRD, SPIKE; PMID 16189514]

Target: Cldn7
Identifier: Q9Z261
Protein name: Claudin-7